Amino sugar and nucleotide sugar metabolism - Halolamina sp. CBA1230
KEGG pathway haln00520
Organism: Halolamina sp. CBA1230 (Prokaryotes > Archaea > Methanobacteriota > Halolamina)
Genes are placed on KEGG's reference pathway by orthology. The organism may not use every step.
Only part of this genome's gene assignments is listed here.
Class: Metabolism > Glycan biosynthesis and metabolism

UDP-GlcNAc biosynthesis, prokaryotes, Fru-6P => UDP-GlcNAc (module M00909, complete in this genome):
1) D-Fructose 6-phosphate => D-Glucosamine 6-phosphate. L-Glutamine + D-Fructose 6-phosphate <=> L-Glutamate + D-Glucosamine 6-phosphate (R00768, EC 2.6.1.16). Catalysed by glutamine---fructose-6-phosphate transaminase (isomerizing): glmS (B4589_016385).
2) D-Glucosamine 6-phosphate <=> alpha-D-Glucosamine 1-phosphate. alpha-D-Glucosamine 1-phosphate <=> D-Glucosamine 6-phosphate (R02060, EC 5.4.2.10). Catalysed by phosphoglucosamine mutase: glmM (B4589_016375).
3) alpha-D-Glucosamine 1-phosphate => N-Acetyl-alpha-D-glucosamine 1-phosphate. Acetyl-CoA + alpha-D-Glucosamine 1-phosphate <=> CoA + N-Acetyl-alpha-D-glucosamine 1-phosphate (R05332, EC 2.3.1.157). Catalysed by UDP-N-acetylglucosamine diphosphorylase / glucose-1-phosphate thymidylyltransferase / UDP-N-acetylgalactosamine diphosphorylase / glucosamine-1-phosphate N-acetyltransferase / galactosamine-1-phosphate N-acetyltransferase: B4589_016415.
4) N-Acetyl-alpha-D-glucosamine 1-phosphate => UDP-N-acetyl-alpha-D-glucosamine. UTP + N-Acetyl-alpha-D-glucosamine 1-phosphate <=> Diphosphate + UDP-N-acetyl-alpha-D-glucosamine (R00416, EC 2.7.7.23). Catalysed by UDP-N-acetylglucosamine diphosphorylase / glucose-1-phosphate thymidylyltransferase / UDP-N-acetylgalactosamine diphosphorylase / glucosamine-1-phosphate N-acetyltransferase / galactosamine-1-phosphate N-acetyltransferase: B4589_016415.

UDP-Glc biosynthesis, Glc => UDP-Glc (module M00549, complete in this genome):
1) alpha-D-Glucose => alpha-D-Glucose 6-phosphate. ATP + alpha-D-Glucose <=> ADP + alpha-D-Glucose 6-phosphate (R01786, EC 2.7.1.2). Catalysed by glucokinase: B4589_014205.
2) alpha-D-Glucose 6-phosphate <=> D-Glucose 1-phosphate. D-Glucose 1-phosphate <=> alpha-D-Glucose 6-phosphate (R00959, EC 5.4.2.2). Catalysed by phosphomannomutase / phosphoglucomutase: glmM (B4589_009950).
3) D-Glucose 1-phosphate <=> UDP-glucose. UTP + D-Glucose 1-phosphate <=> Diphosphate + UDP-glucose (R00289, EC 2.7.7.9). Catalysed by UTP--glucose-1-phosphate uridylyltransferase: galU (B4589_016595).

UDP-GalNAc biosynthesis, Fru-6P => UDP-GalNAc (module M01002, partly present):
1) D-Fructose 6-phosphate => D-Glucosamine 6-phosphate. Reaction R00768 (glmS), as in step 1 of module M00909.
2) D-Glucosamine 6-phosphate <=> D-Galactosamine 6-phosphate. Reaction R12220.
3) D-Galactosamine 6-phosphate <=> alpha-D-Galactosamine 1-phosphate. Reaction R12221.
4) alpha-D-Galactosamine 1-phosphate => N-Acetyl-alpha-D-galactosamine 1-phosphate. Acetyl-CoA + alpha-D-Galactosamine 1-phosphate <=> CoA + N-Acetyl-alpha-D-galactosamine 1-phosphate (R12242, EC 2.3.1.276). Catalysed by UDP-N-acetylglucosamine diphosphorylase / glucose-1-phosphate thymidylyltransferase / UDP-N-acetylgalactosamine diphosphorylase / glucosamine-1-phosphate N-acetyltransferase / galactosamine-1-phosphate N-acetyltransferase: B4589_016415.
5) N-Acetyl-alpha-D-galactosamine 1-phosphate <=> UDP-N-acetyl-D-galactosamine. UTP + N-Acetyl-alpha-D-galactosamine 1-phosphate <=> Diphosphate + UDP-N-acetyl-D-galactosamine (R10183, EC 2.7.7.83). Catalysed by UDP-N-acetylglucosamine diphosphorylase / glucose-1-phosphate thymidylyltransferase / UDP-N-acetylgalactosamine diphosphorylase / glucosamine-1-phosphate N-acetyltransferase / galactosamine-1-phosphate N-acetyltransferase: B4589_016415.

Further reactions:
  UDP-glucose => UDP-glucuronate. UDP-glucose + H2O + 2 NAD+ <=> UDP-glucuronate + 2 NADH + 2 H+ (R00286, EC 1.1.1.22). Catalysed by UDPglucose 6-dehydrogenase: B4589_016600.
  D-Mannose 6-phosphate <=> D-Mannose 1-phosphate (R01818, EC 5.4.2.8). Catalysed by phosphomannomutase / phosphoglucomutase: glmM.
  UDP-N-acetyl-alpha-D-glucosamine <=> UDP-N-acetyl-D-mannosamine (R00420, EC 5.1.3.14). Catalysed by UDP-N-acetylglucosamine 2-epimerase (non-hydrolysing): wecB (B4589_016125).
  D-Glucose 1-phosphate => dTDP-glucose. dTTP + D-Glucose 1-phosphate <=> Diphosphate + dTDP-glucose (R02328, EC 2.7.7.24). Catalysed by glucose-1-phosphate thymidylyltransferase: B4589_014300; UDP-N-acetylglucosamine diphosphorylase / glucose-1-phosphate thymidylyltransferase / UDP-N-acetylgalactosamine diphosphorylase / glucosamine-1-phosphate N-acetyltransferase / galactosamine-1-phosphate N-acetyltransferase: B4589_016415.
  GDP-mannose <=> GDP-L-galactose (R00889, EC 5.1.3.18). Catalysed by GDP-D-mannose 3', 5'-epimerase: B4589_016495.
  GDP-mannose <=> GDP-L-gulose (R07672, EC 5.1.3.18). Catalysed by GDP-D-mannose 3', 5'-epimerase: B4589_016495.

Modules complete in this genome:
  UDP-Glc biosynthesis, Glc => UDP-Glc (M00549)
  UDP-GlcNAc biosynthesis, prokaryotes, Fru-6P => UDP-GlcNAc (M00909)
